Organism: Thalassospira mesophila. Proteins placed by automatic annotation (unreviewed entries).

Sub-pathway: 2-amino-4-hydroxy-6-hydroxymethyl-7,8-dihydropteridine diphosphate from 7,8-dihydroneopterin triphosphate
Step 3 of 4: dihydroneopterin aldolase (EC 4.1.2.25). Genes: TMES_03320 (A0A1Y2L583)
  7,8-dihydroneopterin = 6-hydroxymethyl-7,8-dihydropterin + glycolaldehyde [RHEA:10540]

Sub-pathway: 7,8-dihydrofolate from 2-amino-4-hydroxy-6-hydroxymethyl-7,8-dihydropteridine diphosphate and 4-aminobenzoate
Step 2 of 2: tetrahydrofolate synthase (EC 6.3.2.17); dihydrofolate synthase (EC 6.3.2.12). Genes: TMES_01300 (A0A1Y2L458)
  (6S)-5,6,7,8-tetrahydrofolyl-(gamma-L-Glu)(n) + L-glutamate + ATP = (6S)-5,6,7,8-tetrahydrofolyl-(gamma-L-Glu)(n+1) + ADP + phosphate + H(+) [RHEA:10580]
  7,8-dihydropteroate + L-glutamate + ATP = 7,8-dihydrofolate + ADP + phosphate + H(+) [RHEA:23584]
  (6R)-5,10-methylenetetrahydrofolyl-(gamma-L-Glu)(n) + L-glutamate + ATP = (6R)-5,10-methylenetetrahydrofolyl-(gamma-L-Glu)(n+1) + ADP + phosphate + H(+) [RHEA:51912]
  10-formyltetrahydrofolyl-(gamma-L-Glu)(n) + L-glutamate + ATP = 10-formyltetrahydrofolyl-(gamma-L-Glu)(n+1) + ADP + phosphate + H(+) [RHEA:51904]

Sub-pathway: 5,6,7,8-tetrahydrofolate from 7,8-dihydrofolate
Step 1 of 1: dihydrofolate reductase (EC 1.5.1.3). Genes: TMES_19080 (A0A1Y2KWU6)
  (6S)-5,6,7,8-tetrahydrofolate + NADP(+) = 7,8-dihydrofolate + NADPH + H(+) [RHEA:15009]

Not placed at a step:
Other members. Genes: TMES_13025 (A0A1Y2KZF5)

Pathway: tetrahydrofolate biosynthesis (cofactor biosynthesis) in Thalassospira mesophila.
